Organism: Nitrosococcus halophilus Nc 4. Proteins placed by automatic annotation (unreviewed entries).

Sub-pathway: thiamine phosphate from 4-amino-2-methyl-5-diphosphomethylpyrimidine and 4-methyl-5-(2-phosphoethyl)-thiazole
Step 1 of 1: thiamine phosphate synthase (EC 2.5.1.3). Genes: thiE (Nhal_3764, D5C2V5)
  2-[(2R,5Z)-2-carboxy-4-methylthiazol-5(2H)-ylidene]ethyl phosphate + 4-amino-2-methyl-5-(diphosphooxymethyl)pyrimidine + 2 H(+) = thiamine phosphate + CO2 + diphosphate [RHEA:47844]
  4-methyl-5-(2-phosphooxyethyl)-thiazole + 4-amino-2-methyl-5-(diphosphooxymethyl)pyrimidine + H(+) = thiamine phosphate + diphosphate [RHEA:22328]
  2-(2-carboxy-4-methylthiazol-5-yl)ethyl phosphate + 4-amino-2-methyl-5-(diphosphooxymethyl)pyrimidine + 2 H(+) = thiamine phosphate + CO2 + diphosphate [RHEA:47848]

Sub-pathway: thiamine diphosphate from thiamine phosphate
Step 1 of 1: thiamine-phosphate kinase (EC 2.7.4.16). Genes: thiL (Nhal_2448, D5BVV7)
  thiamine phosphate + ATP = thiamine diphosphate + ADP [RHEA:15913]

Not placed at a step:
Member: phosphomethylpyrimidine synthase (EC 4.1.99.17). Genes: thiC (Nhal_3467, D5C1E2)
  5-amino-1-(5-phospho-beta-D-ribosyl)imidazole + S-adenosyl-L-methionine = 4-amino-2-methyl-5-(phosphooxymethyl)pyrimidine + CO + 5'-deoxyadenosine + formate + L-methionine + 3 H(+) [RHEA:24840]
Member: thiazole synthase (EC 2.8.1.10). Genes: thiG (Nhal_3159, D5BZW4)
  [ThiS sulfur-carrier protein]-C-terminal-Gly-aminoethanethioate + 2-iminoacetate + 1-deoxy-D-xylulose 5-phosphate = [ThiS sulfur-carrier protein]-C-terminal Gly-Gly + 2-[(2R,5Z)-2-carboxy-4-methylthiazol-5(2H)-ylidene]ethyl phosphate + 2 H2O + H(+) [RHEA:26297]
Other members. Genes: Nhal_0915 (D5BYA6), Nhal_1399 (D5C0Z3)

Pathway: thiamine diphosphate biosynthesis (cofactor biosynthesis) in Nitrosococcus halophilus Nc 4.
